Malonyl-CoA biosynthesis in Marinobacter antarcticus

Class: Lipid metabolism. Proteins placed by automatic annotation (unreviewed entries).

Sub-pathway: malonyl-CoA from acetyl-CoA
Step 1 of 1: biotin carboxylase (EC 6.3.4.14). Genes: SAMN05216369_1016 (A0A1M6QN38)
  N(6)-biotinyl-L-lysyl-[protein] + hydrogencarbonate + ATP = N(6)-carboxybiotinyl-L-lysyl-[protein] + ADP + phosphate + H(+) [RHEA:13501]
Step 1 of 1: acetyl-CoA carboxytransferase (EC 2.1.3.15). Genes: accD (SAMN05216369_2208, A0A1M6SRE0), accA (SAMN05216369_2331, A0A1M6TP91)
  N(6)-carboxybiotinyl-L-lysyl-[protein] + acetyl-CoA = N(6)-biotinyl-L-lysyl-[protein] + malonyl-CoA [RHEA:54728]
